Target: LPO
Organism: Homo sapiens
Evidence: text mining, prediction, high-throughput screens or automatic expansion of pathway diagrams; not curated as such by hand
Identifier: P22079
Protein name: Lactoperoxidase

Text-mined or predicted regulation:
HIF1A (Hypoxia-inducible factor 1-alpha) regulates transcription of LPO [HTRIdb, PAZAR, DoRothEA confidence D; PMID 19828020]
Transcription factors without a cited paper, each regulates transcription of LPO: CEBPA, CTCF, EGR1, SOX2, TFAP2C [PAZAR, DoRothEA confidence D]; HNF4A [JASPAR, PAZAR, DoRothEA confidence C]